A KEGG organism pathway
Organism: Verrucomicrobium sp. GAS474 (Prokaryotes > Bacteria > Verrucomicrobiota > Verrucomicrobium)
Derived from the reference map by orthology, which does not show that the pathway is active here.

Reaction sequence 1:
(1) Acetyl-CoA <=> Acetyl phosphate. Acetyl-CoA + Orthophosphate <=> CoA + Acetyl phosphate (R00230, EC 2.3.1.8). Catalysed by phosphate acetyltransferase: SAMN05444156_1051.
(2) Acetyl phosphate <=> Acetate. ATP + Acetate <=> ADP + Acetyl phosphate (R00315, EC 2.7.2.1). Catalysed by acetate kinase: SAMN05444156_2512.

Name of this pathway: Taurine and hypotaurine metabolism - Verrucomicrobium sp. GAS474
KEGG pathway veg00430
Class: Metabolism > Metabolism of other amino acids

Modules complete in this genome:
  Phosphate acetyltransferase-acetate kinase pathway, acetyl-CoA => acetate (M00579)
